Organism: Limimaricola hongkongensis DSM 17492. Proteins placed by automatic annotation (unreviewed entries).

Member: D-alanine--D-alanine ligase (EC 6.3.2.4). Genes: ddl (Lokhon_02880, A0A017H9P8)
  2 D-alanine + ATP = D-alanyl-D-alanine + ADP + phosphate + H(+) [RHEA:11224]
Member: UDP-N-acetylmuramate dehydrogenase (EC 1.3.1.98). Genes: murB (Lokhon_02879, A0A017HA22)
  UDP-N-acetyl-alpha-D-muramate + NADP(+) = UDP-N-acetyl-3-O-(1-carboxyvinyl)-alpha-D-glucosamine + NADPH + H(+) [RHEA:12248]
Member: glutamate racemase (EC 5.1.1.3). Genes: murI (Lokhon_01237, A0A017HE50)
  L-glutamate = D-glutamate [RHEA:12813]
Member: UDP-N-acetylglucosamine 1-carboxyvinyltransferase (EC 2.5.1.7). Genes: murA (Lokhon_02478, A0A017H941)
  phosphoenolpyruvate + UDP-N-acetyl-alpha-D-glucosamine = UDP-N-acetyl-3-O-(1-carboxyvinyl)-alpha-D-glucosamine + phosphate [RHEA:18681]
Member: UDP-N-acetylmuramate--L-alanine ligase (EC 6.3.2.8). Genes: murC (Lokhon_02877, A0A017HBR4)
  UDP-N-acetyl-alpha-D-muramate + L-alanine + ATP = UDP-N-acetyl-alpha-D-muramoyl-L-alanine + ADP + phosphate + H(+) [RHEA:23372]
Member: UDP-N-acetylmuramoyl-L-alanyl-D-glutamate--2,6-diaminopimelate ligase (EC 6.3.2.13). Genes: murE (Lokhon_02870, A0A017H9N8)
  UDP-N-acetyl-alpha-D-muramoyl-L-alanyl-D-glutamate + meso-2,6-diaminopimelate + ATP = UDP-N-acetyl-alpha-D-muramoyl-L-alanyl-gamma-D-glutamyl-meso-2,6-diaminopimelate + ADP + phosphate + H(+) [RHEA:23676]
Member: peptidoglycan glycosyltransferase (EC 2.4.99.28). Genes: Lokhon_01201 (A0A017HD26), mrdB (Lokhon_00965, A0A017HEG3), mtgA (Lokhon_00795, A0A017HFH1), Lokhon_00306 (A0A017HHE8), Lokhon_00884 (A0A017HHT2)
  [GlcNAc-(1->4)-Mur2Ac(oyl-L-Ala-gamma-D-Glu-L-Lys-D-Ala-D-Ala)](n)-di-trans,octa-cis-undecaprenyl diphosphate + beta-D-GlcNAc-(1->4)-Mur2Ac(oyl-L-Ala-gamma-D-Glu-L-Lys-D-Ala-D-Ala)-di-trans,octa-cis-undecaprenyl diphosphate = [GlcNAc-(1->4)-Mur2Ac(oyl-L-Ala-gamma-D-Glu-L-Lys-D-Ala-D-Ala)](n+1)-di-trans,octa-cis-undecaprenyl diphosphate + di-trans,octa-cis-undecaprenyl diphosphate + H(+) [RHEA:23708]
Member: UDP-N-acetylmuramoyl-tripeptide--D-alanyl-D-alanine ligase (EC 6.3.2.10). Genes: murF (Lokhon_02871, A0A017HAP4)
  D-alanyl-D-alanine + UDP-N-acetyl-alpha-D-muramoyl-L-alanyl-gamma-D-glutamyl-meso-2,6-diaminopimelate + ATP = UDP-N-acetyl-alpha-D-muramoyl-L-alanyl-gamma-D-glutamyl-meso-2,6-diaminopimeloyl-D-alanyl-D-alanine + ADP + phosphate + H(+) [RHEA:28374]
Member: phospho-N-acetylmuramoyl-pentapeptide-transferase (EC 2.7.8.13). Genes: mraY (Lokhon_02872, A0A017HBQ8)
  UDP-N-acetyl-alpha-D-muramoyl-L-alanyl-gamma-D-glutamyl-meso-2,6-diaminopimeloyl-D-alanyl-D-alanine + di-trans,octa-cis-undecaprenyl phosphate = di-trans,octa-cis-undecaprenyl diphospho-N-acetyl-alpha-D-muramoyl-L-alanyl-D-glutamyl-meso-2,6-diaminopimeloyl-D-alanyl-D-alanine + UMP [RHEA:28386]
Member: undecaprenyldiphospho-muramoylpentapeptide beta-N-acetylglucosaminyltransferase (EC 2.4.1.227). Genes: murG (Lokhon_02876, A0A017HAP8)
  di-trans,octa-cis-undecaprenyl diphospho-N-acetyl-alpha-D-muramoyl-L-alanyl-D-glutamyl-meso-2,6-diaminopimeloyl-D-alanyl-D-alanine + UDP-N-acetyl-alpha-D-glucosamine = di-trans,octa-cis-undecaprenyl diphospho-[N-acetyl-alpha-D-glucosaminyl-(1->4)]-N-acetyl-alpha-D-muramoyl-L-alanyl-D-glutamyl-meso-2,6-diaminopimeloyl-D-alanyl-D-alanine + UDP + H(+) [RHEA:31227]
Other members. Genes: Lokhon_02272 (A0A017H819), murJ (Lokhon_02334, A0A017H977), Lokhon_02751 (A0A017H9Y3), Lokhon_02330 (A0A017HA82), Lokhon_01724 (A0A017HBA4), Lokhon_03092 (A0A017HBB3), Lokhon_01152 (A0A017HCX6), Lokhon_01222 (A0A017HE32), Lokhon_01667 (A0A017HEB6), Lokhon_01672 (A0A017HEC4), Lokhon_00512 (A0A017HER6), Lokhon_01665 (A0A017HEW9), Lokhon_00490 (A0A017HF83), Lokhon_00739 (A0A017HFC6), Lokhon_00737 (A0A017HFX1), Lokhon_00173 (A0A017HH38)

Pathway: peptidoglycan biosynthesis (cell wall biogenesis) in Limimaricola hongkongensis DSM 17492.
